Minicystis-rosea (paromita98/RECONSTRUCTION-OF-GENOME-SCALE-METABOLIC-MODEL): 4-amino-3-hydroxybenzoate degradation
Organism: Minicystis rosea
4 reactions and 2 genes.

reaction | equation | compartment | EC | gene rule | PMID
rxn01894_c0: 4-Oxalocrotonate carboxy-lyase | H+ + 4-Oxalocrotonate => CO2 + Oxopent-4-enoate | cytosol | 4.1.1.77 | - | -
rxn01993_c0: 2-Hydroxymuconate semialdehyde:NAD+ 6-oxidoreductase | H2O + NAD + 2-Hydroxymuconic semialdehyde <=> 2 H+ + NADH + 2-Hydroxymuconate | cytosol | 1.2.1.85 | NZ_CP016211_1_13020387_13018873 or NZ_CP016211_1_6728941_6727532 | -
rxn03675_c0: 2-Oxo-5-methyl-cis-muconate carboxy-lyase | H+ + 2-Oxo-5-methyl-cis-muconate => CO2 + 2-Hydroxy-cis-hex-2,4-dienoate | cytosol | 4.1.1.77 | - | -
rxn18926_c0: 4-oxalocrotonate carboxy-lyase | H+ + (2Z)-5-oxohex-2-enedioate => CO2 + 2-keto-4-pentenoate | cytosol | 4.1.1.77 | - | -

Genes: NZ_CP016211_1_13020387_13018873, NZ_CP016211_1_6728941_6727532